Organism: Francisella tularensis sub tularensis SCHU S4, genome GCF_000008985.1 (Gammaproteobacteria); 6 of 9 orthologous groups of one pathway present.

- UbiC, Chorismate lyase (COG3161; EC 4.1.3.40): FTT_RS04460 (WP_003018386.1, 168 aa)
- UbiA, 4-hydroxybenzoate polyprenyltransferase (COG0382; EC 2.5.1.39): FTT_RS04455 (WP_003020835.1, 284 aa)
- UbiH, 2-polyprenyl-6-methoxyphenol hydroxylase (COG0654; EC 1.14.13.240): FTT_RS03265 (WP_003020377.1, 396 aa), FTT_RS06330 (WP_003021488.1, 411 aa), FTT_RS06335 (WP_003021491.1, 403 aa)
- AarF, Probable protein kinase of UbiI (COG0661): FTT_RS06790 (WP_003022007.1, 552 aa)
- UbiG, 2-polyprenyl-6-hydroxyphenol methylase (COG2227; EC 2.1.1.222): FTT_RS08375 (WP_003022507.1, 231 aa), FTT_RS09420 (WP_003029969.1, 214 aa)
- COQ7, Demethoxyubiquinone hydroxylase (COG2941; EC 1.14.99.60): FTT_RS02760 (WP_003018903.1, 211 aa)
Not found in this genome: UbiD (COG0043), UbiX (COG0163), COQ4 (COG5031)

Pathway or system: Ubiquinone biosynthesis.
